# Citrate cycle (TCA cycle) - Microbulbifer aggregans
KEGG pathway micc00020
Organism: Microbulbifer aggregans (Prokaryotes > Bacteria > other Gammaproteobacteria > Microbulbifer)
The steps and any description are KEGG's general ones. This genome's genes are matched to them by orthology.
Class: Metabolism > Carbohydrate metabolism

The citrate cycle (TCA cycle, Krebs cycle) is an important aerobic pathway for the final steps of the oxidation of carbohydrates and fatty acids. The cycle starts with acetyl-CoA, the activated form of acetate, derived from glycolysis and pyruvate oxidation for carbohydrates and from beta oxidation of fatty acids. The two-carbon acetyl group in acetyl-CoA is transferred to the four-carbon compound of oxaloacetate to form the six-carbon compound of citrate. In a series of reactions two carbons in citrate are oxidized to CO2 and the reaction pathway supplies NADH for use in the oxidative phosphorylation and other metabolic processes. The pathway also supplies important precursor metabolites including 2-oxoglutarate. At the end of the cycle the remaining four-carbon part is transformed back to oxaloacetate. According to the genome sequence data, many organisms seem to lack genes for the full cycle, but contain genes for specific segments.

[Citrate cycle (TCA cycle, Krebs cycle) (module M00009, complete in this genome)]
(1) Acetyl-CoA + Oxaloacetate <=> Citrate. Citrate + CoA <=> Acetyl-CoA + H2O + Oxaloacetate (R00351, EC 2.3.3.1). Catalysed by citrate synthase: gltA (AUP74_03339).
(2) Citrate <=> Isocitrate. Citrate <=> cis-Aconitate + H2O (R01325, EC 4.2.1.3). Catalysed by aconitate hydratase: hacA (AUP74_00374); aconitate hydratase 2 / 2-methylisocitrate dehydratase: acnB (AUP74_02323). Then: Isocitrate <=> cis-Aconitate + H2O (R01900, EC 4.2.1.3). Catalysed by aconitate hydratase: hacA; aconitate hydratase 2 / 2-methylisocitrate dehydratase: acnB. Alternatively: Citrate <=> Isocitrate (R01324, EC 4.2.1.3). Catalysed by aconitate hydratase: hacA; aconitate hydratase 2 / 2-methylisocitrate dehydratase: acnB.
(3) Isocitrate => 2-Oxoglutarate. Isocitrate + NADP+ <=> Oxalosuccinate + NADPH + H+ (R01899, EC 1.1.1.42). Catalysed by isocitrate dehydrogenase: icd (AUP74_02587). Then: Oxalosuccinate <=> 2-Oxoglutarate + CO2 (R00268, EC 1.1.1.42). Catalysed by isocitrate dehydrogenase: icd. Alternatively: Isocitrate + NADP+ <=> 2-Oxoglutarate + CO2 + NADPH + H+ (R00267, EC 1.1.1.42). Catalysed by isocitrate dehydrogenase: icd.
(4) 2-Oxoglutarate + Enzyme N6-(lipoyl)lysine => [Dihydrolipoyllysine-residue succinyltransferase] S-succinyldihydrolipoyllysine. 2-Oxoglutarate + Thiamin diphosphate <=> 3-Carboxy-1-hydroxypropyl-ThPP + CO2 (R00621, EC 1.2.4.2). Catalysed by 2-oxoglutarate dehydrogenase E1 component: sucA (AUP74_03334). Then: 3-Carboxy-1-hydroxypropyl-ThPP + Enzyme N6-(lipoyl)lysine <=> [Dihydrolipoyllysine-residue succinyltransferase] S-succinyldihydrolipoyllysine + Thiamin diphosphate (R03316, EC 1.2.4.2). Catalysed by 2-oxoglutarate dehydrogenase E1 component: sucA. Alternatively: 2-Oxoglutarate + Enzyme N6-(lipoyl)lysine <=> [Dihydrolipoyllysine-residue succinyltransferase] S-succinyldihydrolipoyllysine + CO2 (R01700, EC 1.2.4.2). Catalysed by 2-oxoglutarate dehydrogenase E1 component: sucA.
(5) [Dihydrolipoyllysine-residue succinyltransferase] S-succinyldihydrolipoyllysine <=> Succinyl-CoA + Enzyme N6-(dihydrolipoyl)lysine. Succinyl-CoA + Enzyme N6-(dihydrolipoyl)lysine <=> CoA + [Dihydrolipoyllysine-residue succinyltransferase] S-succinyldihydrolipoyllysine (R02570, EC 2.3.1.61). Catalysed by 2-oxoglutarate dehydrogenase E2 component (dihydrolipoamide succinyltransferase): sucB (AUP74_03333).
(6) Enzyme N6-(dihydrolipoyl)lysine <=> Enzyme N6-(lipoyl)lysine. Enzyme N6-(dihydrolipoyl)lysine + NAD+ <=> Enzyme N6-(lipoyl)lysine + NADH + H+ (R07618, EC 1.8.1.4). Catalysed by dihydrolipoyl dehydrogenase: lpdG (AUP74_03332).
(7) Succinyl-CoA <=> Succinate. ATP + Succinate + CoA <=> ADP + Orthophosphate + Succinyl-CoA (R00405, EC 6.2.1.5). Catalysed by succinyl-CoA synthetase alpha subunit: sucD (AUP74_03330); succinyl-CoA synthetase beta subunit: sucC (AUP74_03331).
(8) Succinate <=> Fumarate. Quinone + Succinate <=> Hydroquinone + Fumarate (R02164, EC 1.3.5.1). Catalysed by succinate dehydrogenase flavoprotein subunit: sdhA (AUP74_03336); succinate dehydrogenase iron-sulfur subunit: sdhB (AUP74_03335); succinate dehydrogenase cytochrome b subunit: sdhC (AUP74_03338); succinate dehydrogenase membrane anchor subunit: sdhD (AUP74_03337).
(9) Fumarate <=> (S)-Malate. (S)-Malate <=> Fumarate + H2O (R01082, EC 4.2.1.2). Catalysed by fumarate hydratase, class I: fumB (AUP74_01992); fumarate hydratase, class II: fumC (AUP74_02216).
(10) (S)-Malate <=> Oxaloacetate. (S)-Malate + NAD+ <=> Oxaloacetate + NADH + H+ (R00342, EC 1.1.1.37). Catalysed by malate dehydrogenase: mdh (AUP74_02622).

[Pyruvate oxidation, pyruvate => acetyl-CoA (module M00307, complete in this genome)]
(1) Pyruvate + Thiamin diphosphate => 2-(alpha-Hydroxyethyl)thiamine diphosphate. Pyruvate + Thiamin diphosphate <=> 2-(alpha-Hydroxyethyl)thiamine diphosphate + CO2 (R00014, EC 1.2.4.1). Catalysed by pyruvate dehydrogenase E1 component subunit alpha: acoA (AUP74_02552); pyruvate dehydrogenase E1 component subunit beta: bfmBAB_2 (AUP74_02553); pyruvate dehydrogenase E1 component: aceE_1 (AUP74_00168), aceE_2 (AUP74_02845).
(2) 2-(alpha-Hydroxyethyl)thiamine diphosphate + Enzyme N6-(lipoyl)lysine <=> [Dihydrolipoyllysine-residue acetyltransferase] S-acetyldihydrolipoyllysine + Thiamin diphosphate (R03270, EC 1.2.4.1). Catalysed by pyruvate dehydrogenase E1 component subunit alpha: acoA; pyruvate dehydrogenase E1 component subunit beta: bfmBAB_2; pyruvate dehydrogenase E1 component: aceE_1, aceE_2.
(3) [Dihydrolipoyllysine-residue acetyltransferase] S-acetyldihydrolipoyllysine <=> Acetyl-CoA + Enzyme N6-(dihydrolipoyl)lysine. Acetyl-CoA + Enzyme N6-(dihydrolipoyl)lysine <=> CoA + [Dihydrolipoyllysine-residue acetyltransferase] S-acetyldihydrolipoyllysine (R02569, EC 2.3.1.12). Catalysed by pyruvate dehydrogenase E2 component (dihydrolipoyllysine-residue acetyltransferase): pdhC_1 (AUP74_00232), aceF (AUP74_00167), pdhC_3 (AUP74_02554).
* Alternative to steps 1-3: Pyruvate => Acetyl-CoA. Pyruvate + CoA + NAD+ <=> Acetyl-CoA + CO2 + NADH + H+ (R00209, EC 1.2.1.104). Catalysed by pyruvate dehydrogenase E1 component subunit alpha: acoA; pyruvate dehydrogenase E1 component subunit beta: bfmBAB_2; pyruvate dehydrogenase E1 component: aceE_1, aceE_2; dihydrolipoyl dehydrogenase: lpdG; pyruvate dehydrogenase E2 component (dihydrolipoyllysine-residue acetyltransferase): pdhC_1, aceF, pdhC_3.
(4) Enzyme N6-(dihydrolipoyl)lysine <=> Enzyme N6-(lipoyl)lysine. Reaction R07618 (lpdG), as in step 6 of module M00009.

[Further reactions]
* Oxaloacetate => Phosphoenolpyruvate. ATP + Oxaloacetate <=> ADP + Phosphoenolpyruvate + CO2 (R00341, EC 4.1.1.49). Catalysed by phosphoenolpyruvate carboxykinase (ATP): pckA (AUP74_00713).

[Compounds on the reference map, across all species]
Pyruvate; Acetyl-CoA; 2-Oxoglutarate; Oxaloacetate; Succinate; Thiamin diphosphate; Phosphoenolpyruvate; Succinyl-CoA; Fumarate; (S)-Malate; Citrate; Isocitrate; cis-Aconitate; 2-(alpha-Hydroxyethyl)thiamine diphosphate; Oxalosuccinate; 3-Carboxy-1-hydroxypropyl-ThPP; Enzyme N6-(lipoyl)lysine; Enzyme N6-(dihydrolipoyl)lysine; [Dihydrolipoyllysine-residue succinyltransferase] S-succinyldihydrolipoyllysine; [Dihydrolipoyllysine-residue acetyltransferase] S-acetyldihydrolipoyllysine

[Modules complete in this genome]
* Citrate cycle, first carbon oxidation, oxaloacetate => 2-oxoglutarate (M00010)
* Citrate cycle, second carbon oxidation, 2-oxoglutarate => oxaloacetate (M00011)
* Citrate cycle (TCA cycle, Krebs cycle) (M00009)
* Pyruvate oxidation, pyruvate => acetyl-CoA (M00307)
* Methylcitrate cycle (M00982)

[Related pathways]
* Glycolysis / Gluconeogenesis; Ascorbate and aldarate metabolism; Fatty acid biosynthesis; Fatty acid elongation; Fatty acid degradation; Oxidative phosphorylation; Arginine biosynthesis; Alanine, aspartate and glutamate metabolism; Valine, leucine and isoleucine degradation; Tyrosine metabolism; D-Amino acid metabolism; Glyoxylate and dicarboxylate metabolism
